IMP biosynthesis via salvage pathway in Mycobacterium gastri

Class: Purine metabolism. Proteins placed by automatic annotation (unreviewed entries).

Sub-pathway: IMP from hypoxanthine
Step 1 of 1: hypoxanthine phosphoribosyltransferase (EC 2.4.2.8). Genes: AWC07_03885 (A0A1X1VTU0)
  IMP + diphosphate = hypoxanthine + 5-phospho-alpha-D-ribose 1-diphosphate [RHEA:17973]
  GMP + diphosphate = guanine + 5-phospho-alpha-D-ribose 1-diphosphate [RHEA:25424]
